RNA polymerase - Psychrobacter alimentarius
KEGG pathway pali03020
Organism: Psychrobacter alimentarius (Prokaryotes > Bacteria > other Gammaproteobacteria > Psychrobacter)
Genes are placed on KEGG's reference pathway by orthology. The organism may not use every step.
Class: Genetic Information Processing > Transcription

Genes
- A3K91_2426: DNA-directed RNA polymerase subunit beta [K03043; EC 2.7.7.6]
- A3K91_2425: DNA-directed RNA polymerase subunit beta' [K03046; EC 2.7.7.6]
- A3K91_0592: DNA-directed RNA polymerase subunit alpha [K03040; EC 2.7.7.6]
- A3K91_2228: DNA-directed RNA polymerase subunit omega [K03060; EC 2.7.7.6]
